Arginine and proline metabolism in Pseudomonas alcaliphila 34
Subsystem of AGORA2 Pseudomonas alcaliphila 34, a genome-scale metabolic model of Pseudomonas alcaliphila 34, version 2.01. It holds 38 reactions and 57 genes.
Reactions are grouped by the subsystem they have in other AGORA2 strains.

1. 1-Pyrroline-4-hydroxy-2-carboxylate aminohydrolase (decyclizing) (1P4H2CBXLAH), EC 3.5.4.22
   1-Pyrroline-4-hydroxy-2-carboxylate + H2O + H+ <-> 2,5-Dioxopentanoate + Ammonium  (cytoplasm)
   Genes: g.25866.CDS.420
   MetaNetX MNXR93752

2. 5-deoxyadenosine nuclosidase (5DOAN)
   5-Deoxyadenosine + H2O -> 5-deoxyribose + Adenine  (cytoplasm)

3. Trans-aconitate methyltransferase (ACONMT), EC 2.1.1.144
   trans-Aconitate + S-Adenosyl-L-methionine -> E-3-carboxy-2-pentenedioate 6-methyl ester + S-Adenosyl-L-homocysteine  (cytoplasm)
   Genes: g.25866.CDS.2489
   MetaNetX MNXR441

4. acetylornithine transaminase (ACOTA), EC 2.6.1.11
   N(2)-acetyl-L-ornithine + 2-Oxoglutarate <-> 2-acetamido-5-oxopentanoate + L-glutamate  (cytoplasm)
   Genes: 1248438.3.952_7.peg
   MetaNetX MNXR30610

5. glutamate 5-kinase (GLU5K), EC 2.7.2.11
   ATP + L-glutamate -> ADP + L-Glutamate 5-phosphate  (cytoplasm)
   Genes: 1248438.3.666.peg
   MetaNetX MNXR32778

6. Glutamate-5-semialdehyde dehydrogenase, reversible (G5SDr), EC 1.2.1.41
   L-Glutamate 5-phosphate + H+ + NADPH <-> L-Glutamate 5-semialdehyde + NADP+ + phosphate  (cytoplasm)
   Genes: 1248438.3.797.peg
   MetaNetX MNXR2454

7. ornithine transacetylase (ORNTAC), EC 2.3.1.35
   N(2)-acetyl-L-ornithine + L-glutamate <-> N-acetyl-L-glutamate(2-) + Ornithine  (cytoplasm)
   Genes: 1248438.3.3891_17.peg
   MetaNetX MNXR32051

8. acetylglutamate kinase (ACGK), EC 2.7.2.8
   N-acetyl-L-glutamate(2-) + ATP -> N-acetyl-L-gamma-glutamyl phosphate(3-) + ADP  (cytoplasm)
   Genes: 1248438.3.4536_19_1.peg
   MetaNetX MNXR382

9. putative succinylornthine synthesis (hypothetical reaction) (HYPSUCORNS)
   Ornithine + Succinate -> H2O + N2-Succinyl-L-ornithine  (cytoplasm)

10. ornithine cyclodeaminase (ORNCD), EC 4.3.1.12
   Ornithine -> Ammonium + L-proline  (cytoplasm)
   Genes: 1248438.3.1668.peg
   MetaNetX MNXR83536

11. L-ProlineNADP+ 5-oxidoreductase (P5CRyr), EC 1.5.1.2
   NADP+ + L-proline <-> 1-Pyrroline-5-carboxylate + 2 H+ + NADPH  (cytoplasm)
   Genes: 1248438.3.peg.1162
   MetaNetX MNXR7299

12. L-ProlineNAD+ 5-Oxidoreductase (PRO1x), EC 1.5.1.2, 1.5.99.8
   NAD+ + L-proline -> 1-Pyrroline-5-carboxylate + 2 H+ + NADH  (cytoplasm)
   Genes: g.25866.CDS.1626
   Rhea 14108; KEGG R01248; MetaNetX MNXR102303

13. Proline Dehydrogenase (PROD2), EC 1.5.-.-, 1.5.99.8
   FAD + L-proline -> 1-Pyrroline-5-carboxylate + FADH2 + H+  (cytoplasm)
   Genes: g.25866.CDS.3677
   KEGG R10507; MetaNetX MNXR103187

14. ornithine transaminase (ORNTA), EC 2.6.1.13
   2-Oxoglutarate + Ornithine -> L-Glutamate 5-semialdehyde + L-glutamate  (cytoplasm)
   MetaNetX MNXR32050

15. allophanate hydrolase (ALPHNH), EC 3.5.1.54
   Allophanate + H2O + 3 H+ -> 2 CO2 + 2 Ammonium  (cytoplasm)
   Genes: g.25866.CDS.4369 or (g.25866.CDS.4378 and g.25866.CDS.4472)
   MetaNetX MNXR81667

16. amidase (AMID), EC 3.5.1.4
   4-Guanidinobutanamide + H2O -> 4-Guanidinobutanoate + Ammonium  (cytoplasm)
   Genes: g.25866.CDS.4449
   MetaNetX MNXR81677

17. amidase (AMID2), EC 3.5.1.4
   H2O + 2-Phenylacetamide -> Ammonium + phenylacetate  (cytoplasm)
   Genes: g.25866.CDS.4449
   MetaNetX MNXR81678

18. amidase (AMID4), EC 3.5.1.4
   Acetamide + H2O -> Acetate + Ammonium  (cytoplasm)
   Genes: g.25866.CDS.4449
   MetaNetX MNXR81680

19. amidase (AMID5), EC 3.5.1.4
   Acrylamide + H2O -> acrylate + Ammonium  (cytoplasm)
   Genes: g.25866.CDS.4449
   MetaNetX MNXR81681

20. Arginine deiminase (ARGDA), EC 3.5.3.6
   L-arginine + H2O -> L-citrulline + Ammonium  (cytoplasm)
   Genes: g.25866.CDS.3016 or g.25866.CDS.3016
   MetaNetX MNXR81722

21. arginine decarboxylase (ARGDC), EC 4.1.1.19
   L-arginine + H+ -> agmatinium(2+) + CO2  (cytoplasm)
   Genes: g.25866.CDS.4576 or g.25866.CDS.4882
   MetaNetX MNXR778

22. Agmantine deiminase (AGMD), EC 3.5.3.12
   agmatinium(2+) + H2O -> N-Carbamoylputrescine + Ammonium  (cytoplasm)
   Genes: g.25866.CDS.3996 or g.25866.CDS.3974
   MetaNetX MNXR81576

23. agmatinase (AGMT), EC 3.5.3.11
   agmatinium(2+) + H2O -> Putrescine + Urea  (cytoplasm)
   Genes: g.25866.CDS.1683 or g.25866.CDS.2370
   MetaNetX MNXR558

24. urease (UREA), EC 3.5.1.5
   H2O + 2 H+ + Urea -> CO2 + 2 Ammonium  (cytoplasm)
   Genes: (g.25866.CDS.4775 and g.25866.CDS.4467 and (g.25866.CDS.4716 or g.25866.CDS.4380)) or (g.25866.CDS.4564 and g.25866.CDS.4831 and g.25866.CDS.4791 and g.25866.CDS.4667) or g.25866.CDS.3749
   MetaNetX MNXR84402

25. Arginine succinyltransferase (AST), EC 2.3.1.109
   L-arginine + Succinyl-CoA -> CoA + H+ + N2-Succinyl-L-arginine  (cytoplasm)
   Genes: g.25866.CDS.2945
   MetaNetX MNXR879

26. Succinylarginine dihydrolase (SADH), EC 2.6.1.69
   2 H2O + 2 H+ + N2-Succinyl-L-arginine -> CO2 + 2 Ammonium + N2-Succinyl-L-ornithine  (cytoplasm)
   Genes: g.25866.CDS.2122 or g.25866.CDS.3016
   MetaNetX MNXR84149

27. Carbamate kinase (CBMKr), EC 2.7.2.2
   ATP + CO2 + Ammonium <-> ADP + Carbamoyl phosphate + 2 H+  (cytoplasm)
   Genes: g.25866.CDS.3706
   MetaNetX MNXR81878

28. N-acetylornithine carbamoyltransferase (ACOCT), EC 2.1.3.9
   N(2)-acetyl-L-ornithine + Carbamoyl phosphate -> N-Acetyl-L-citrulline + phosphate  (cytoplasm)
   Genes: 1248438.3.peg.332 or 1248438.3.peg.3574
   MetaNetX MNXR8742

29. L-Erythro-4-Hydroxyglutamate:2-Oxoglutarate Aminotransferase (EHGLAT), EC 2.6.1.1
   2-Oxoglutarate + erythro-4-hydroxy-L-glutamate(1-) -> 4-hydroxy-2-oxoglutarate(2-) + L-glutamate  (cytoplasm)
   Genes: g.25866.CDS.3003 or g.25866.CDS.3917 or g.25866.CDS.2119 or g.25866.CDS.2024 or g.25866.CDS.715 or g.25866.CDS.428 or g.25866.CDS.91 or g.25866.CDS.1873 or g.25866.CDS.2045 or g.25866.CDS.2674 or g.25866.CDS.430 or g.25866.CDS.4901 or g.25866.CDS.2631
   MetaNetX MNXR33771

30. 2-dehydro-3-deoxy-phosphogluconate aldolase (DDPGA), EC 4.1.2.14
   4-hydroxy-2-oxoglutarate(2-) <-> glyoxylate + Pyruvate  (cytoplasm)
   Genes: (g.25866.CDS.706 and g.25866.CDS.706) or g.25866.CDS.706
   MetaNetX MNXR1487

31. gamma-glutamyl-gamma aminobutyric acid dehydrogenase (GGGABADr), EC 1.2.1.-
   gamma-glutamyl-gamma-butyraldehyde + H2O + NADP+ <-> gamma-glutamyl-gamma aminobutyric acid + 2 H+ + NADPH  (cytoplasm)
   Genes: g.25866.CDS.2729 or g.25866.CDS.3309 or g.25866.CDS.2836
   MetaNetX MNXR2598

32. Gamma-glutamyl-gamma aminobutyric acid dehydrogenase, NAD (GGGABARr), EC 1.2.1.-
   gamma-glutamyl-gamma-butyraldehyde + H2O + NAD+ <-> gamma-glutamyl-gamma aminobutyric acid + 2 H+ + NADH  (cytoplasm)
   Genes: g.25866.CDS.2836 or g.25866.CDS.3309 or g.25866.CDS.2729
   MetaNetX MNXR85589

33. 5-Methylthioadenosine Phosphorylase (MTAP), EC 2.4.2.28
   5-Methylthioadenosine + phosphate -> 5-Methylthio-5-deoxy-D-ribose 1-phosphate + Adenine  (cytoplasm)
   Genes: g.25866.CDS.3068
   Rhea 11855; KEGG R01402; MetaNetX MNXR101745

34. 5-Methylthioribose-1-Phosphate Isomerase (MTRI), EC 5.3.1.23
   5-Methylthio-5-deoxy-D-ribose 1-phosphate <-> 5-Methylthio-5-deoxy-D-ribulose 1-phosphate  (cytoplasm)
   Genes: g.25866.CDS.2750
   Rhea 19992; KEGG R04420; MetaNetX MNXR101759

35. Proline dehydrogenase (trans-4-Hydroxy-L-proline) (PROD3), EC 1.5.99.8
   trans-4-hydroxy-L-proline + FAD <-> L-1-Pyrroline-3-hydroxy-5-carboxylate + FADH2 + H+  (cytoplasm)
   Genes: g.25866.CDS.3677
   MetaNetX MNXR85051

36. Succinylglutamic semialdehyde dehydrogenase (SGSAD), EC 1.2.1.71
   H2O + NAD+ + N2-Succinyl-L-glutamate 5-semialdehyde -> 2 H+ + NADH + N2-Succinyl-L-glutamate  (cytoplasm)
   Genes: g.25866.CDS.2815
   MetaNetX MNXR4831

37. Succinylglutamate desuccinylase (SGDS), EC 3.5.1.96
   H2O + N2-Succinyl-L-glutamate -> L-glutamate + Succinate  (cytoplasm)
   Genes: g.25866.CDS.2269 or g.25866.CDS.2269
   MetaNetX MNXR32394

38. N-succinyl-L-citrulline desuccinylase (spontaneous) (SUCCITRDSs)
   H2O + N-succinyl-L-citrulline -> L-citrulline + H+ + Succinate  (cytoplasm)

Genes: g.25866.CDS.420, 1248438.3.4536_19_1.peg, 1248438.3.peg.332, 1248438.3.peg.3574, g.25866.CDS.2489, 1248438.3.952_7.peg, g.25866.CDS.3996, g.25866.CDS.3974, g.25866.CDS.1683, g.25866.CDS.2370, g.25866.CDS.4369, g.25866.CDS.4378, g.25866.CDS.4472, g.25866.CDS.4449, g.25866.CDS.3016, g.25866.CDS.4576, g.25866.CDS.4882, g.25866.CDS.2945, g.25866.CDS.3706, g.25866.CDS.706, g.25866.CDS.3003, g.25866.CDS.3917, g.25866.CDS.2119, g.25866.CDS.2024, g.25866.CDS.715, g.25866.CDS.428, g.25866.CDS.91, g.25866.CDS.1873, g.25866.CDS.2045, g.25866.CDS.2674, g.25866.CDS.430, g.25866.CDS.4901, g.25866.CDS.2631, 1248438.3.797.peg, g.25866.CDS.2729, g.25866.CDS.3309, g.25866.CDS.2836, 1248438.3.666.peg, g.25866.CDS.3068, g.25866.CDS.2750, 1248438.3.1668.peg, 1248438.3.3891_17.peg, 1248438.3.peg.1162, g.25866.CDS.1626, g.25866.CDS.3677, g.25866.CDS.2122, g.25866.CDS.2269, g.25866.CDS.2815, g.25866.CDS.4775, g.25866.CDS.4467, g.25866.CDS.4716, g.25866.CDS.4380, g.25866.CDS.4564, g.25866.CDS.4831, g.25866.CDS.4791, g.25866.CDS.4667, g.25866.CDS.3749